A KEGG organism pathway
Organism: Thiothrix unzii (Prokaryotes > Bacteria > other Gammaproteobacteria > Thiothrix)
Projected from a reference pathway through KEGG orthologs, so not all of it need apply to this organism.
Only part of this genome's gene assignments is listed here.

[Reactions]
* L-Glutamate => L-Glutamyl 5-phosphate. ATP + L-Glutamate <=> ADP + L-Glutamyl 5-phosphate (R00239, EC 2.7.2.11). Catalysed by glutamate 5-kinase: J9260_01605.
* L-Glutamyl 5-phosphate => L-Glutamate 5-semialdehyde. L-Glutamate 5-semialdehyde + Orthophosphate + NADP+ <=> L-Glutamyl 5-phosphate + NADPH + H+ (R03313, EC 1.2.1.41). Catalysed by glutamate-5-semialdehyde dehydrogenase: J9260_04710.

This pathway is Carbapenem biosynthesis - Thiothrix unzii.
KEGG pathway tun00332
Class: Metabolism > Biosynthesis of other secondary metabolites
